Menaquinone biosynthesis in Paenibacillus agri

Class: Quinol/quinone metabolism. Proteins placed by automatic annotation (unreviewed entries).

Sub-pathway: menaquinol from 1,4-dihydroxy-2-naphthoate
Step 2 of 2: demethylmenaquinone methyltransferase (EC 2.1.1.163). Genes: menG (HPT30_23315, A0A850EUC6)
  a 2-demethylmenaquinol + S-adenosyl-L-methionine = a menaquinol + S-adenosyl-L-homocysteine + H(+) [RHEA:42640]

Not placed at a step:
Member: futalosine hydrolase (EC 3.2.2.26). Genes: mqnB (HPT30_07515, A0A850EKC8)
  futalosine + H2O = dehypoxanthine futalosine + hypoxanthine [RHEA:25904]
Member: aminodeoxyfutalosine synthase (EC 2.5.1.120). Genes: mqnE (HPT30_10715, A0A850EIV0)
  3-[(1-carboxyvinyl)-oxy]benzoate + S-adenosyl-L-methionine + H2O = 6-amino-6-deoxyfutalosine + hydrogencarbonate + L-methionine + H(+) [RHEA:33075]
Member: cyclic dehypoxanthinyl futalosine synthase (EC 1.21.98.1). Genes: mqnC (HPT30_25710, A0A850EWA8)
  dehypoxanthine futalosine + S-adenosyl-L-methionine = cyclic dehypoxanthinylfutalosinate + 5'-deoxyadenosine + L-methionine + H(+) [RHEA:33083]
Member: 5,8-dihydroxy-2-naphthoate synthase (EC 4.1.99.29). Genes: mqnD (HPT30_07520, A0A850EK58)
  cyclic dehypoxanthinylfutalosinate = 1,4-dihydroxy-6-naphthoate + dihydroxyacetone [RHEA:33087]
Member: chorismate dehydratase (EC 4.2.1.151). Genes: mqnA (HPT30_23300, A0A850ERY6)
  chorismate = 3-[(1-carboxyvinyl)-oxy]benzoate + H2O [RHEA:40051]
Other members. Genes: menA (HPT30_07430, A0A850ENK5)
